Riboflavin/FAD biosynthesis in Mesobacillus jeotgali SBJS01

Genome GCF_014856545.2 (Bacilli); 7 of 12 orthologous groups present.

- ribA, GTP cyclohydrolase II (COG0807; EC 3.5.4.25): FOF60_RS19960 (WP_192472172.1, 397 aa)
- RibD1, Diaminohydroxyphosphoribosylaminopyrimidine deaminase (COG0117; EC 3.5.4.26): FOF60_RS19970 (WP_192472170.1, 360 aa)
- RibD2, 5-amino-6-(5-phosphoribosylamino)uracil reductase (COG1985; EC 1.1.1.193): FOF60_RS19970 (WP_192472170.1, 360 aa)
- RibB, 3,4-dihydroxy-2-butanone 4-phosphate synthase (COG0108; EC 4.1.99.12): FOF60_RS19960 (WP_192472172.1, 397 aa)
- RibE, 6,7-dimethyl-8-ribityllumazine synthase (COG0054; EC 2.5.1.78): FOF60_RS19955 (WP_192472173.1, 156 aa)
- RibC, Riboflavin synthase (COG0307; EC 2.5.1.9): FOF60_RS19965 (WP_192472171.1, 218 aa)
- RibF1, FAD synthase (COG0196; EC 2.7.7.2): FOF60_RS08975 (WP_192470375.1, 317 aa)
Not found in this genome: gch3 (COG2429), ArfB (COG1402), RibCA (COG1731), RifK (COG1339), RibL (COG0615)
